A KEGG organism pathway
Organism: Egibacter rhizosphaerae (Prokaryotes > Bacteria > Actinomycetota > Egibacter)
Projected from a reference pathway through KEGG orthologs, so not all of it need apply to this organism.

Reactions
- L-Tyrosine <=> 3-(4-Hydroxyphenyl)pyruvate. L-Tyrosine + 2-Oxoglutarate <=> 3-(4-Hydroxyphenyl)pyruvate + L-Glutamate (R00734, EC 2.6.1.1, 2.6.1.9). Catalysed by aspartate aminotransferase: ER308_13215, ER308_00830; histidinol-phosphate aminotransferase: hisC (ER308_21120), hisC (ER308_09930).
- 3,4-Dihydroxy-L-phenylalanine => Dopamine. 3,4-Dihydroxy-L-phenylalanine <=> Dopamine + CO2 (R02080, EC 4.1.1.28). Catalysed by aromatic-L-amino-acid/L-tryptophan decarboxylase: ER308_20200.
- L-Tyrosine <=> Phenol. L-Tyrosine + H2O <=> Phenol + Pyruvate + Ammonia (R00728, EC 4.1.99.2). Catalysed by tyrosine phenol-lyase: ER308_16190.
- L-Tyrosine => Tyramine. L-Tyrosine <=> Tyramine + CO2 (R00736, EC 4.1.1.28). Catalysed by aromatic-L-amino-acid/L-tryptophan decarboxylase: ER308_20200.
- Succinate semialdehyde => Succinate. Succinate semialdehyde + NAD+ + H2O <=> Succinate + NADH + H+ (R00713, EC 1.2.1.16). Catalysed by succinate-semialdehyde dehydrogenase / glutarate-semialdehyde dehydrogenase: ER308_18905, ER308_02555, ER308_13845, ER308_15885.
- Succinate semialdehyde => Succinate. Succinate semialdehyde + NADP+ + H2O <=> Succinate + NADPH + H+ (R00714, EC 1.2.1.16, 1.2.1.79). Catalysed by succinate-semialdehyde dehydrogenase / glutarate-semialdehyde dehydrogenase: ER308_18905, ER308_02555, ER308_13845, ER308_15885.
- 3,4-Dihydroxyphenylethyleneglycol <=> 3,4-Dihydroxymandelaldehyde. 3,4-Dihydroxyphenylethyleneglycol + NAD+ <=> 3,4-Dihydroxymandelaldehyde + NADH + H+ (R04880, EC 1.1.1.1). Catalysed by alcohol dehydrogenase, propanol-preferring: ER308_02670.

The pathway described above: Tyrosine metabolism - Egibacter rhizosphaerae
KEGG pathway erz00350
Class: Metabolism > Amino acid metabolism
